purine deoxyribonucleosides degradation I in Roseitalea porphyridii
Subsystem of Roseitalea-porphyridii (paromita98/RECONSTRUCTION-OF-GENOME-SCALE-METABOLIC-MODEL), a genome-scale metabolic model of Roseitalea porphyridii. It holds 13 reactions and 2 genes.

1. Adenosine aminohydrolase, EC 3.5.4.4
   H2O + H+ + Adenosine -> NH3 + Inosine  (cytosol)

2. inosine:phosphate alpha-D-ribosyltransferase, EC 2.4.2.1
   Phosphate + Inosine <-> Ribose 1-phosphate + HYXN  (cytosol)
   Genes: NZ_CP036532_1_2338307_2337651

3. Deoxyinosine:orthophosphate ribosyltransferase, EC 2.4.2.2, 2.4.2.4
   Phosphate + Deoxyinosine <-> HYXN + deoxyribose-1-phosphate  (cytosol)
   Genes: NZ_CP036532_1_2338307_2337651 or NZ_CP036532_1_340185_338920

4. Deoxyguanosine:orthophosphate ribosyltransferase, EC 2.4.2.2, 2.4.2.4
   Phosphate + Deoxyguanosine <-> Guanine + deoxyribose-1-phosphate  (cytosol)
   Genes: NZ_CP036532_1_2338307_2337651 or NZ_CP036532_1_340185_338920

5. guanosine:phosphate alpha-D-ribosyltransferase, EC 2.4.2.1
   Phosphate + Guanosine <-> Ribose 1-phosphate + Guanine  (cytosol)
   Genes: NZ_CP036532_1_2338307_2337651

6. Adenosine:phosphate alpha-D-ribosyltransferase, EC 2.4.2.1
   Phosphate + Adenosine <-> Adenine + Ribose 1-phosphate  (cytosol)
   Genes: NZ_CP036532_1_2338307_2337651

7. Deoxyadenosine:orthophosphate ribosyltransferase, EC 2.4.2.1
   Phosphate + Deoxyadenosine <-> Adenine + deoxyribose-1-phosphate  (cytosol)
   Genes: NZ_CP036532_1_2338307_2337651

8. deoxyuridine:orthophosphate 2-deoxy-D-ribosyltransferase, EC 2.4.2.2, 2.4.2.4
   Phosphate + Deoxyuridine <-> Uracil + deoxyribose-1-phosphate  (cytosol)
   Genes: NZ_CP036532_1_2338307_2337651 or NZ_CP036532_1_340185_338920

9. purine-nucleoside:phosphate ribosyltransferase, EC 2.4.2.1
   Phosphate + Nebularine <-> Ribose 1-phosphate + Purine  (cytosol)
   Genes: NZ_CP036532_1_2338307_2337651

10. N-Ribosylnicotinamide:orthophosphate ribosyltransferase, EC 2.4.2.1
   Phosphate + N-Ribosylnicotinamide -> H+ + Ribose 1-phosphate + Nicotinamide  (cytosol)
   Genes: NZ_CP036532_1_2338307_2337651

11. Nicotinate D-ribonucleoside:orthophosphate ribosyltransferase, EC 2.4.2.1
   Phosphate + Nicotinate D-ribonucleoside -> H+ + Ribose 1-phosphate + Niacin  (cytosol)
   Genes: NZ_CP036532_1_2338307_2337651

12. Xanthosine:orthophosphate ribosyltransferase, EC 2.4.2.1
   Phosphate + Xanthosine -> Ribose 1-phosphate + XAN  (cytosol)
   Genes: NZ_CP036532_1_2338307_2337651

13. Deoxyadenosine aminohydrolase, EC 3.5.4.4
   H2O + H+ + Deoxyadenosine -> NH3 + Deoxyinosine  (cytosol)